Organism: Pan troglodytes

Receptors in cell-cell communication lists:
- CLEC2D: listed by ConnectomeDB2025; inferred from the human pair; PMID 26829983

Ligand: KLRB1